Starch and sucrose metabolism in Alkalibacterium gilvum DSM 25751
Subsystem of EMBL GEMs Alkalibacterium gilvum DSM 25751, a genome-scale metabolic model of Alkalibacterium gilvum DSM 25751. It holds 5 reactions and 5 genes.
The model file names no subsystems; reactions are grouped by the subsystem or pathway that their identifiers have in BiGG, VMH, KEGG or MetaCyc, so a group may be only a fragment of its pathway.

1. Beta-glucoside kinase (BGLK)
   ATP + H2O + Cellobiose → ADP + D-Glucose 6-phosphate + D-Glucose + H+  (cytosol)
   Genes: WP_091636627.1

2. Beta-fructofuranosidase (FFSD1r)
   H2O + Alpha,alpha'-Trehalose 6-phosphate → D-Fructose + D-Glucose 6-phosphate  (cytosol)
   Genes: WP_091633759.1

3. Maltose 6  phosphate glucosidase (MAL6PG), EC 3.2.1.122
   H2O + Maltose 6'-phosphate → D-Glucose 6-phosphate + D-Glucose  (cytosol)
   Genes: WP_091633759.1

4. Alpha glucosidase (MALT), EC 3.2.1.20
   H2O + Maltose → 2 D-Glucose  (cytosol)
   Genes: WP_091633075.1 or WP_091633083.1

5. Maltose phosphorylase (MPL), EC 2.4.1.8
   Maltose + Phosphate → D-Glucose + Beta D Glucose 1 phosphate  (cytosol)
   Genes: WP_091633285.1